L-arginine biosynthesis in Paenibacillus lycopersici

Class: Amino-acid biosynthesis. Proteins placed by automatic annotation (unreviewed entries).

Sub-pathway: N(2)-acetyl-L-ornithine from L-glutamate
Step 1 of 4: amino-acid N-acetyltransferase (EC 2.3.1.1); glutamate N-acetyltransferase (EC 2.3.1.35). Genes: argJ (GXP70_27990, A0A6C0G682)
  L-glutamate + acetyl-CoA = N-acetyl-L-glutamate + CoA + H(+) [RHEA:24292]
  N(2)-acetyl-L-ornithine + L-glutamate = N-acetyl-L-glutamate + L-ornithine [RHEA:15349]
Step 2 of 4: acetylglutamate kinase (EC 2.7.2.8). Genes: argB (GXP70_27985, A0A6C0G531)
  N-acetyl-L-glutamate + ATP = N-acetyl-L-glutamyl 5-phosphate + ADP [RHEA:14629]
Step 3 of 4: N-acetyl-gamma-glutamyl-phosphate reductase (EC 1.2.1.38). Genes: argC (GXP70_21040, A0A6C0G3A2), argC (GXP70_27995, A0A6C0G7A1)
  N-acetyl-L-glutamate 5-semialdehyde + phosphate + NADP(+) = N-acetyl-L-glutamyl 5-phosphate + NADPH + H(+) [RHEA:21588]
Step 4 of 4: acetylornithine transaminase (EC 2.6.1.11). Genes: argD (GXP70_27980, A0A6C0G497)
  N(2)-acetyl-L-ornithine + 2-oxoglutarate = N-acetyl-L-glutamate 5-semialdehyde + L-glutamate [RHEA:18049]

Sub-pathway: carbamoyl phosphate from bicarbonate
Step 1 of 1: carbamoyl-phosphate synthase (glutamine-hydrolyzing) (EC 6.3.5.5). Genes: carA (GXP70_10775, A0A6C0FT89)
  hydrogencarbonate + L-glutamine + 2 ATP + H2O = carbamoyl phosphate + L-glutamate + 2 ADP + phosphate + 2 H(+) [RHEA:18633]
  L-glutamine + H2O = L-glutamate + NH4(+) [RHEA:15889]
Step 1 of 1: carbamoyl-phosphate synthase (glutamine-hydrolyzing) (EC 6.3.5.5); carbamoyl-phosphate synthase (ammonia) (EC 6.3.4.16). Genes: carB (GXP70_10780, A0A6C0FU63)
  hydrogencarbonate + L-glutamine + 2 ATP + H2O = carbamoyl phosphate + L-glutamate + 2 ADP + phosphate + 2 H(+) [RHEA:18633]
  hydrogencarbonate + NH4(+) + 2 ATP = carbamoyl phosphate + 2 ADP + phosphate + 2 H(+) [RHEA:18029]

Sub-pathway: L-arginine from L-ornithine and carbamoyl phosphate
Step 2 of 3: argininosuccinate synthase (EC 6.3.4.5). Genes: argG (GXP70_27970, A0A6C0G6M9)
  L-citrulline + L-aspartate + ATP = 2-(N(omega)-L-arginino)succinate + AMP + diphosphate + H(+) [RHEA:10932]
Step 3 of 3: argininosuccinate lyase (EC 4.3.2.1). Genes: argH (GXP70_27965, A0A6C0G659)
  2-(N(omega)-L-arginino)succinate = fumarate + L-arginine [RHEA:24020]

Not placed at a step:
Other members. Genes: argR (GXP70_11250, A0A6C0FYA0)
